# Methane metabolism - Anaerostipes hadrus
KEGG pathway bprl00680
Organism: Anaerostipes hadrus (Prokaryotes > Bacteria > Clostridia > Anaerostipes)
Genes are placed on KEGG's reference pathway by orthology. The organism may not use every step.
Class: Metabolism > Energy metabolism

Methane is metabolized principally by methanotrophs and methanogens in the global carbon cycle. Methanotrophs consume methane as the only source of carbon, while methanogens produce methane as a metabolic byproduct. Methylotrophs, which are microorganisms that can obtain energy for growth by oxidizing one-carbon compounds, such as methanol and methane, are situated between methanotrophs and methanogens. Methanogens can obtain energy for growth by converting a limited number of substrates to methane under anaerobic conditions. Three types of methanogenic pathways are known: CO2 to methane, methanol to methane, and acetate to methane. Methanogens use 2-mercaptoethanesulfonate (CoM; coenzyme M) as the terminal methyl carrier in methanogenesis and have four enzymes for CoM biosynthesis. Coenzyme B-Coenzyme M heterodisulfide reductase (Hdr), requiring for the final reaction steps of methanogenic pathway, is divided into two types: cytoplasmic HdrABC in most methanogens and membrane-bound HdrED in Methanosarcina species. In methanotrophs and methyltrophs methane is oxidized to form formaldehyde, which is at the diverging point for further oxidation to CO2 for energy source and assimilation for biosynthesis. There are three pathways that convert formaldehyde to C2 or C3 compounds: serine pathway, ribulose monophosphate pathway, and xylulose monophosphate pathway. The first two pathways are found in prokaryotes and the third is found in yeast. As a special case of methylotrophs, various amines can be used as carbon sources in trimethylamine metabolism.

[Serine biosynthesis, glycerate-3P => serine (module M00020, partly present)]
1) 3-Phospho-D-glycerate => 3-Phosphonooxypyruvate. 3-Phospho-D-glycerate + NAD+ <=> 3-Phosphonooxypyruvate + NADH + H+ (R01513, EC 1.1.1.95). Catalysed by D-3-phosphoglycerate dehydrogenase / 2-oxoglutarate reductase: CL2_11050, CL2_20380.
2) 3-Phosphonooxypyruvate => O-Phospho-L-serine. O-Phospho-L-serine + 2-Oxoglutarate <=> 3-Phosphonooxypyruvate + L-Glutamate (R04173, EC 2.6.1.52). Catalysed by phosphoserine aminotransferase: CL2_11040.
3) O-Phospho-L-serine => L-Serine. Reaction R00582. No gene is listed for this step.

[Formaldehyde assimilation, ribulose monophosphate pathway (module M00345, partly present)]
1) D-Ribulose 5-phosphate + Formaldehyde => D-arabino-Hex-3-ulose 6-phosphate. Reaction R05338. No gene is listed for this step.
2) D-arabino-Hex-3-ulose 6-phosphate => D-Fructose 6-phosphate. Reaction R05339. No gene is listed for this step.
3) D-Fructose 6-phosphate => D-Fructose 1,6-bisphosphate. ATP + D-Fructose 6-phosphate <=> ADP + D-Fructose 1,6-bisphosphate (R00756, EC 2.7.1.11). Catalysed by 6-phosphofructokinase 1: CL2_21010; ATP-dependent phosphofructokinase / diphosphate-dependent phosphofructokinase: CL2_17970, CL2_19300.
4) D-Fructose 1,6-bisphosphate <=> D-Glyceraldehyde 3-phosphate. D-Fructose 1,6-bisphosphate <=> Glycerone phosphate + D-Glyceraldehyde 3-phosphate (R01068, EC 4.1.2.13). Catalysed by fructose-bisphosphate aldolase, class II: CL2_01640, CL2_02480, CL2_05180, CL2_05410, CL2_08810, CL2_16270, CL2_19910, CL2_19920, CL2_22940.

[Further reactions]
- Glycine => L-Serine. 5,10-Methylenetetrahydrofolate + Glycine + H2O <=> Tetrahydrofolate + L-Serine (R00945, EC 2.1.2.1). Catalysed by glycine hydroxymethyltransferase: CL2_13990.
- 2-Phospho-D-glycerate <=> Phosphoenolpyruvate. 2-Phospho-D-glycerate <=> Phosphoenolpyruvate + H2O (R00658, EC 4.2.1.11). Catalysed by enolase 1/2/3: CL2_06490.
- Acetate <=> Acetyl phosphate. ATP + Acetate <=> ADP + Acetyl phosphate (R00315, EC 2.7.2.1). Catalysed by acetate kinase: CL2_07940.
- Acetyl phosphate <=> Acetyl-CoA. Acetyl-CoA + Orthophosphate <=> CoA + Acetyl phosphate (R00230, EC 2.3.1.8). Catalysed by phosphate acetyltransferase: CL2_07950.
- D-Fructose 1,6-bisphosphate => D-Fructose 6-phosphate. D-Fructose 1,6-bisphosphate + H2O <=> D-Fructose 6-phosphate + Orthophosphate (R00762, EC 3.1.3.11). Catalysed by fructose-1,6-bisphosphatase III: CL2_08320.
- L-Serine => 5,10-Methylenetetrahydromethanopterin. L-Serine + 5,6,7,8-Tetrahydromethanopterin <=> 5,10-Methylenetetrahydromethanopterin + Glycine + H2O (R09099, EC 2.1.2.1). Catalysed by glycine hydroxymethyltransferase: CL2_13990.
- 2-Phospho-D-glycerate <=> 3-Phospho-D-glycerate (R01518, EC 5.4.2.12). Catalysed by 2,3-bisphosphoglycerate-independent phosphoglycerate mutase: CL2_29580; 2,3-bisphosphoglycerate-independent phosphoglycerate mutase: CL2_06890.
- Acetyl-CoA => Pyruvate. 2 Reduced ferredoxin + Acetyl-CoA + CO2 + 2 H+ <=> 2 Oxidized ferredoxin + Pyruvate + CoA (R01196, EC 1.2.7.1). Catalysed by pyruvate ferredoxin oxidoreductase alpha subunit: CL2_15590; pyruvate ferredoxin oxidoreductase delta subunit: CL2_15580; pyruvate ferredoxin oxidoreductase gamma subunit: CL2_15570.

[Compounds on the reference map, across all species]
CO2; Pyruvate; Acetyl-CoA; Acetate; Oxaloacetate; Glycine; Glyoxylate; Formate; L-Serine; Formaldehyde; Phosphoenolpyruvate; L-Tyrosine; D-Fructose 6-phosphate; Tetrahydrofolate; Glycerone phosphate; D-Glyceraldehyde 3-phosphate; Methanol; 5,10-Methylenetetrahydrofolate; (S)-Malate; Hydroxypyruvate; Glycerone; 3-Phospho-D-glycerate; D-Ribulose 5-phosphate; Methylamine; Acetyl phosphate; D-Xylulose 5-phosphate; CO; D-Glycerate; 2-Oxoadipate; D-Fructose 1,6-bisphosphate; Tyramine; Dimethylamine; Trimethylamine; Sulfoacetaldehyde; 2-Phospho-D-glycerate; Methanofuran; Coenzyme F420; Formylmethanofuran; O-Phospho-L-serine; S-Formylglutathione; N-Methyl-L-glutamate; Reduced coenzyme F420; Trimethylamine N-oxide; 5,6,7,8-Tetrahydromethanopterin; 5-Formyl-5,6,7,8-tetrahydromethanopterin; Methane; 3-Phosphonooxypyruvate; Coenzyme M; 2-(Methylthio)ethanesulfonate; 5,10-Methenyltetrahydromethanopterin; L-Malyl-CoA; 5,10-Methylenetetrahydromethanopterin; 5-Methyl-5,6,7,8-tetrahydromethanopterin; Coenzyme B; 5-Amino-6-(1-D-ribitylamino)uracil; Coenzyme M 7-mercaptoheptanoylthreonine-phosphate heterodisulfide; 3-Sulfopyruvate; D-arabino-Hex-3-ulose 6-phosphate; (2R)-O-Phospho-3-sulfolactate; (2R)-3-Sulfolactate; S-(Hydroxymethyl)glutathione; (R)-(Homo)2-citrate; 2-Oxopimelate; 2-Oxosuberate; 7-Oxoheptanoic acid; 7-Mercaptoheptanoic acid; 7-Mercaptoheptanoylthreonine; (-)-threo-Iso(homo)2-citrate; (R)-(Homo)3-citrate; (-)-threo-Iso(homo)3-citrate; 5-Methyl-H4SPT; Tetrahydrosarcinapterin; Coenzyme F420-3; Coenzyme F420-1; Coenzyme F420-0; 7,8-Didemethyl-8-hydroxy-5-deazariboflavin; (2S)-Lactyl-2-diphospho-5'-guanosine; (2S)-2-Phospholactate; cis-(Homo)2-aconitate; cis-(Homo)3-aconitate; gamma-Glutamyltyramine; (5-Formylfuran-3-yl)methyl phosphate; [5-(Aminomethyl)furan-3-yl]methyl phosphate; [5-(Aminomethyl)furan-3-yl]methyl diphosphate; (4-{4-[2-(gamma-L-Glutamylamino)ethyl]phenoxymethyl}furan-2-yl)methanamine; 5-Amino-5-(4-hydroxybenzyl)-6-(D-ribitylimino)-5,6-dihydrouracil; Dehydro coenzyme F420-0; Enolpyruvoyl-2-diphospho-5'-guanosine

[Related pathways]
- Glycolysis / Gluconeogenesis; Pentose phosphate pathway; Glycine, serine and threonine metabolism; Lysine biosynthesis; Glyoxylate and dicarboxylate metabolism; Other carbon fixation pathways; Riboflavin metabolism; Folate biosynthesis; Nitrogen metabolism; Sulfur metabolism
